Organism: Pisum sativum
Source: MapMan bin assignment (PLAZA 5.0)

Genes assigned to this bin (5):
Psat0s2576g0080, Psat1g191480, Psat2g114960, Psat4g054440, Psat4g129120

MapMan bin: Cell wall organisation > cell wall proteins > hydroxyproline-rich glycoprotein activities > arabinogalactan-protein activities > arabinogalactan protein glycosylation > hydroxyproline O-galactosyltransferase (GALT)
Identifier: 21.4.1.1.5.1
Parent bin: Cell wall organisation > cell wall proteins > hydroxyproline-rich glycoprotein activities > arabinogalactan-protein activities > arabinogalactan protein glycosylation
